Aryl hydrocarbon receptor pathway
Organism: Rattus norvegicus. WikiPathways WP2873.
This pathway was inferred from Homo sapiens pathway WP2873.gpml (WP2873_r142156) with a 89.0% conversion rate.
Classified as: aryl hydrocarbon receptor signaling pathway; regulatory pathway

The aryl hydrocarbon receptor (AhR) is a transcription factor (part of the group of nuclear receptors) that responds to the presence of aromatic hydrocarbons. It regulates genes involved xenobiotic metabolism, e.g. cytochrome P450 enzymes.

Proteins on this pathway have targeted assays available via the CPTAC Assay Portal.

Steps of the pathway (the order is not curated; it follows the arrows of the diagram):
1. Ligand leads to Ahr
2. Src:Aip:Ahr:HSP90AA1:Ptges3 complex leads to Ahr:Ligand complex + (HSP90AA1, Aip, Src, Ptges3)
3. Cdc37 leads to Src:Cdc37 complex (dashed line)
4. Src leads to Src
5. Src leads to Egfr (dashed line)
6. Egfr leads to [EGFR pathway]
7. [EGFR pathway] leads to Tnf
8. Tnf inhibits Cyp1a1 [nucleus]
9. Tnf leads to Cyp1b1 [nucleus]
10. Ahr leads to Arnt:Ahr:Ligand complex (with Arnt)
11. Arnt:Ahr:Ligand complex leads to XRE (Arnt:Ahr:Ligand complex)
12. Ahrr [nucleus] inhibits XRE (Arnt:Ahr:Ligand complex)

Also drawn, without a connecting line: (Ifng, Serpinb2, Tgfb1, Il12a, Il17b, Il1b, Il12b, Mgst1); (Cdkn1b, Jund, Igfbp1, Jun, Il2, Hes1); (JUNB, Nfe2l2); Co-activators (Ep300, Ncoa1); (UGT1A3, UGT1A4, UGT1A9, UGT1A7, UGT1A6, Ugt1a3 (Ugt1a5))

Gene products (43): Ep300, HSP90AA1, Src, Aip, Ahr, Egfr, Tnf, Arnt, Cdc37, Ptges3, Ncoa1, Ugt1a3, Slc7a5, Myof, Ifng, Serpinb2, Tgfb1, Cap2, Ugt1a9, Polk, Il12a, CES3, Il17b, Il1b, Junb, Il12b, Mgst1, Ahrr, Cdkn1b, Cyp1b1, Ugt1a5, Aldh3a1, Gsta3l1, Jund, Nqo1, Igfbp1, Nfe2l2, Bax-ps2, Jun, Cyp1a2, Il2, Hes1, Cyp1a1

Small molecules: Ligand (CHEBI:72768)

Linked pathways: EGFR pathway
Diagram labels: Other; Inflammation; Drug and steroid metabolism; Cell proliferation and differentiation; Phase 2 metabolism; TATA box; Transcription factors
Notes on components:
- Ligand: Omeprazole, TCDD, PCB
Literature for components:
- UGT1A3: PMID 21420387
- Slc7a5: PMID 20619336
- UGT1A4: PMID 21420387
- Myof: PMID 20619336
- Ifng: PMID 16289099
- Serpinb2: PMID 12573486
- Tgfb1: PMID 12573486
- Cap2: PMID 15598615
- UGT1A9: PMID 21420387
- Polk: PMID 12573486
- UGT1A7: PMID 21420387
- Il12a: PMID 16289099
- CES3: PMID 15598615
- Il17b: PMID 20619336
- Il1b: PMID 12573486
- JUNB: PMID 12573486
- Il12b: PMID 16289099
- Mgst1: PMID 17944540
- UGT1A6: PMID 21420387, 18288955, 17266942
- Ahrr: PMID 12573486
- Cdkn1b: PMID 12573486
- Cyp1b1: PMID 12573486, 18288955, 17266942, 15598615, 20619336
- Ugt1a3 (Ugt1a5): PMID 21420387, 18288955, 17266942
- Aldh3a1: PMID 20619336
- GSTA2 (Gsta3l1): PMID 18288955, 17266942
- Jund: PMID 17952121
- Nqo1: PMID 18288955, 17266942
- Igfbp1: PMID 15496506
- Nfe2l2: PMID 17266942
- AC095278.1 (Bax-ps2): PMID 12573486
- Jun: PMID 15897893
- Cyp1a2: PMID 12573486, 18288955, 17266942, 15598615, 20619336
- Il2: PMID 11120824
- Hes1: PMID 21226706
- Cyp1a1: PMID 12573486, 20619336, 17266942, 18288955, 15598615
References:
- Handschin C et al. (2005) Regulatory network of lipid-sensing nuclear receptors: roles for CAR, PXR, LXR, and FXR. Arch Biochem Biophys. PMID 15581595
- Mimura J et al. (2003) Functional role of AhR in the expression of toxic effects by TCDD. Biochim Biophys Acta. PMID 12573486
- (2004) Nuclear receptors CAR and PXR cross talk with FOXO1 to regulate genes that encode drug-metabolizing and gluconeogenic enzymes Mol Cell Biol. PMID 15340055
- Cai Y et al. (2002) The role of hepatocyte RXR alpha in xenobiotic-sensing nuclear receptor-mediated pathways. Eur J Pharm Sci. PMID 11803135
- Maglich JM et al. (2003) Identification of a novel human constitutive androstane receptor (CAR) agonist and its use in the identification of CAR target genes. J Biol Chem. PMID 12611900
- Mandard S et al. (2004) Peroxisome proliferator-activated receptor alpha target genes. Cell Mol Life Sci. PMID 14999402
- Haarmann-Stemmann T et al. (2009) Growth factors, cytokines and their receptors as downstream targets of arylhydrocarbon receptor (AhR) signaling pathways. Biochem Pharmacol. PMID 18848820
- Rodríguez-Sosa M et al. (2005) Over-production of IFN-gamma and IL-12 in AhR-null mice. FEBS Lett. PMID 16289099
- Hariparsad N et al. (2009) Identification of pregnane-X receptor target genes and coactivator and corepressor binding to promoter elements in human hepatocytes. Nucleic Acids Res. PMID 19129222
- Rochette-Egly C et al. (2009) Dynamic and combinatorial control of gene expression by nuclear retinoic acid receptors (RARs). Nucl Recept Signal. PMID 19471584
- Hashimoto K et al. . PMID 21908933
- Tachibana K et al. (2005) Gene expression profiling of potential peroxisome proliferator-activated receptor (PPAR) target genes in human hepatoblastoma cell lines inducibly expressing different PPAR isoforms. Nucl Recept. PMID 16197558
- Lindsey S et al. (2011) The aryl hydrocarbon receptor (AHR) transcription factor regulates megakaryocytic polyploidization. Br J Haematol. PMID 21226706
- Echchgadda I et al. (2007) The xenobiotic-sensing nuclear receptors pregnane X receptor, constitutive androstane receptor, and orphan nuclear receptor hepatocyte nuclear factor 4alpha in the regulation of human steroid-/bile acid-sulfotransferase. Mol Endocrinol. PMID 17595319
- Drocourt L et al. (2002) Expression of CYP3A4, CYP2B6, and CYP2C9 is regulated by the vitamin D receptor pathway in primary human hepatocytes. J Biol Chem. PMID 11991950
- Bock KW et al. (2006) Ah receptor: dioxin-mediated toxic responses as hints to deregulated physiologic functions. Biochem Pharmacol. PMID 16545780
- Maglich JM et al. (2004) The nuclear receptor CAR is a regulator of thyroid hormone metabolism during caloric restriction. J Biol Chem. PMID 15004031
- Smoak KA et al. (2004) Mechanisms of glucocorticoid receptor signaling during inflammation. Mech Ageing Dev. PMID 15541765
- Timsit YE et al. (2007) CAR and PXR: the xenobiotic-sensing receptors. Steroids. PMID 17284330
- Willson TM et al. (2002) PXR, CAR and drug metabolism. Nat Rev Drug Discov. PMID 12120277
- Sugatani J et al. (2001) The phenobarbital response enhancer module in the human bilirubin UDP-glucuronosyltransferase UGT1A1 gene and regulation by the nuclear receptor CAR. Hepatology. PMID 11343253
- Gadaleta RM et al. (2010) Bile acids and their nuclear receptor FXR: Relevance for hepatobiliary and gastrointestinal disease. Biochim Biophys Acta. PMID 20399894
- Le Vee M et al. (2010) Involvement of aryl hydrocarbon receptor in basal and 2,3,7,8-tetrachlorodibenzo-p-dioxin-induced expression of target genes in primary human hepatocytes. Toxicol In Vitro. PMID 20619336
- Han S et al. (2009) Mechanism of vitamin D receptor inhibition of cholesterol 7alpha-hydroxylase gene transcription in human hepatocytes. Drug Metab Dispos. PMID 19106115
- Pascussi JM et al. (2003) The expression of CYP2B6, CYP2C9 and CYP3A4 genes: a tangle of networks of nuclear and steroid receptors. Biochim Biophys Acta. PMID 12573484
- Hockley SL et al. (2007) AHR- and DNA-damage-mediated gene expression responses induced by benzo(a)pyrene in human cell lines. Chem Res Toxicol. PMID 17944540
- Echchgadda I et al. (2004) Dehydroepiandrosterone sulfotransferase is a target for transcriptional induction by the vitamin D receptor. Mol Pharmacol. PMID 14978251
- Weiss C et al. (2008) TCDD deregulates contact inhibition in rat liver oval cells via Ah receptor, JunD and cyclin A. Oncogene. PMID 17952121
- Gao H et al. (2008) Genome-wide identification of estrogen receptor alpha-binding sites in mouse liver. Mol Endocrinol. PMID 17901129
- Nilsson S et al. (2011) Estrogen receptors: therapies targeted to receptor subtypes. Clin Pharmacol Ther. PMID 21124311
- Bock KW (2011) From differential induction of UDP-glucuronosyltransferases in rat liver to characterization of responsible ligand-activated transcription factors, and their multilevel crosstalk in humans. Biochem Pharmacol. PMID 21420387
- Wang JC et al. (2004) Chromatin immunoprecipitation (ChIP) scanning identifies primary glucocorticoid receptor target genes. Proc Natl Acad Sci U S A. PMID 15501915
- Li AC et al. (2004) PPAR- and LXR-dependent pathways controlling lipid metabolism and the development of atherosclerosis. J Lipid Res. PMID 15489539
- Pavek P et al. (2008) Xenobiotic-induced transcriptional regulation of xenobiotic metabolizing enzymes of the cytochrome P450 superfamily in human extrahepatic tissues. Curr Drug Metab. PMID 18288955
- Fijten RR et al. (2013) Pathways for ligand activated nuclear receptors to unravel the genomic responses induced by hepatotoxicants. Curr Drug Metab. PMID 24261707
- Krogsdam AM et al. (2002) Nuclear receptor corepressor-dependent repression of peroxisome-proliferator-activated receptor delta-mediated transactivation. Biochem J. PMID 11903058
- Rowlands JC et al. (1997) Aryl hydrocarbon receptor-mediated signal transduction. Crit Rev Toxicol. PMID 9099515
- Vezina CM et al. (2004) Subchronic exposure to TCDD, PeCDF, PCB126, and PCB153: effect on hepatic gene expression. Environ Health Perspect. PMID 15598615
- Köhle C et al. (2007) Coordinate regulation of Phase I and II xenobiotic metabolisms by the Ah receptor and Nrf2. Biochem Pharmacol. PMID 17266942
- Xu RX et al. (2004) A structural basis for constitutive activity in the human CAR/RXRalpha heterodimer. Mol Cell. PMID 15610735
- Jeon MS et al. (2000) The murine IL-2 promoter contains distal regulatory elements responsive to the Ah receptor, a member of the evolutionarily conserved bHLH-PAS transcription factor family. J Immunol. PMID 11120824
- Weiss C et al. (2005) TCDD induces c-jun expression via a novel Ah (dioxin) receptor-mediated p38-MAPK-dependent pathway. Oncogene. PMID 15897893
- Marchand A et al. (2005) 2,3,7,8-Tetrachlorodibenzo-p-dioxin induces insulin-like growth factor binding protein-1 gene expression and counteracts the negative effect of insulin. Mol Pharmacol. PMID 15496506